Target: A6J435
Organism: Rattus norvegicus (translated from human by orthology)
Identifier: A6J435

Regulation collected from pathway and interaction resources:
1. Il10 (Interleukin-10) activates A6J435 [BioGRID, CellCall, CellTalkDB, DIP, DLRP, EMBRACE, Fantom5, Guide2Pharma, HINT, HPMR, HPRD, InnateDB, IntAct, Kirouac2010, Lit-BM-17, Ramilowski2015, SIGNOR, SPIKE, STRING, SignaLink3, UniProt, Wang, connectomeDB2020, iTALK, scConnect; PMID 10231374, 11485736, 11717514, 12974481, 7759550, 8248239, 8897595, 15837194, 20462497, 8120391, 10788470, 12513909, 33737461, 9568901, 10347215, 26260587, 11591769, 17145710, 17208301, 21071413, 23331499, 19161426]
2. Il10rb acts on A6J435 [Cellinker, HINT, HPMR, HPRD, Wang; PMID 23769803, 33737461, 9312047, 15985167]
3. A0A8I6AM23 activates A6J435 [BioGRID, HINT, HPRD, HPRD-phos, InnateDB, Li2012, PhosphoPoint, PhosphoSite, RLIMS-P, SIGNOR, iPTMnet, phosphoELM; PMID 12374810, 10433356, 12133952]
4. A6IGU9 activates A6J435 [CellCall, CellTalkDB, Fantom5, HPMR, Ramilowski2015, Wang, connectomeDB2020, iTALK; PMID 58985, 10875937]
5. Tyk2 acts on A6J435 [HPRD, PhosphoNetworks, PhosphoPoint, PhosphoSite, iPTMnet, phosphoELM; PMID 10433356]
6. Signalling regulators without a cited paper, each inhibits A6J435: A0A8I6A963, A6H9E6, A6HL40, A6K4I9, Cbl, Cblb, Cblc, Ptpn6, Socs2 [Wang]
7. Arnt induces transcription of A6J435 [GOA; PMID 29454749]
8. Foxp3 regulates transcription of A6J435 [HTRIdb; PMID 20554955]
9. Binding partners, no direction known: Btrc [HINT, HuRI, IntAct; PMID 22087322, 32296183]